Chromatin organisation > post-translational histone modification > histone deacetylation > HD1 histone deacetylase family > class-I histone deacetylase activities > HDA9-PWR deacetylation complex
Phyllostachys edulis, MapMan bin assignment (PLAZA 5.0)

Identifier: 12.3.2.1.1.1
Parent bin: Chromatin organisation > post-translational histone modification > histone deacetylation > HD1 histone deacetylase family > class-I histone deacetylase activities
Child terms with annotated genes: Chromatin organisation > post-translational histone modification > histone deacetylation > HD1 histone deacetylase family > class-I histone deacetylase activities > HDA9-PWR deacetylation complex > deacetylase component HDA9 (1); Chromatin organisation > post-translational histone modification > histone deacetylation > HD1 histone deacetylase family > class-I histone deacetylase activities > HDA9-PWR deacetylation complex > component PWR (3); Chromatin organisation > post-translational histone modification > histone deacetylation > HD1 histone deacetylase family > class-I histone deacetylase activities > HDA9-PWR deacetylation complex > component HOS15 (2)

Chromatin organisation > post-translational histone modification > histone deacetylation > HD1 histone deacetylase family > class-I histone deacetylase activities > HDA9-PWR deacetylation complex > deacetylase component HDA9 (1):
PH02Gene06168

Chromatin organisation > post-translational histone modification > histone deacetylation > HD1 histone deacetylase family > class-I histone deacetylase activities > HDA9-PWR deacetylation complex > component PWR (3):
PH02Gene04370, PH02Gene22686, PH02Gene33613

Chromatin organisation > post-translational histone modification > histone deacetylation > HD1 histone deacetylase family > class-I histone deacetylase activities > HDA9-PWR deacetylation complex > component HOS15 (2):
- PH02Gene12507
- PH02Gene37361
